Phenylacetate degradation in Chryseobacterium taiwanense

Class: Aromatic compound metabolism. Proteins placed by automatic annotation (unreviewed entries).

Member: phenylacetate--CoA ligase (EC 6.2.1.30). Genes: RM51_01645 (A0A0B4EEV6)
  2-phenylacetate + ATP + CoA = phenylacetyl-CoA + AMP + diphosphate [RHEA:20956]
